Cytoskeleton organisation > nuclear dynamics > nuclear movement > SUN-WIP cytoskeleton-nucleoskeleton-linker complex > outer nuclear envelope component WIP
Daucus carota, MapMan bin assignment (PLAZA 5.0)

Identifier: 20.4.2.1.2
Parent bin: Cytoskeleton organisation > nuclear dynamics > nuclear movement > SUN-WIP cytoskeleton-nucleoskeleton-linker complex

Genes assigned to this bin (2):
- DCAR_013756
- DCAR_017612
